EMBL GEMs Starkeya novella DSM 506: genome-scale metabolic model of Starkeya novella DSM 506
Built automatically with CarveMe from the RefSeq genome (Machado et al. 2018, PMID 30192979).

The model has 1684 reactions, 1209 metabolites and 954 genes. Metabolites by compartment: cytosol 879, periplasm 187, extracellular space 143.
The model file names no subsystems; reactions are grouped by the subsystem or pathway that their identifiers have in BiGG, VMH, KEGG or MetaCyc, so a group may be only a fragment of its pathway.

Subsystems (reactions, genes):
- Exchange and demand reactions: 142, 0
- Glycerophospholipid metabolism: 141, 18
- Cofactor and Prosthetic Group Biosynthesis: 138, 118
- Transport, Inner Membrane: 128, 126
- Cell Envelope Biosynthesis: 119, 44
- Alternate Carbon Metabolism: 101, 93
- Nucleotide Salvage Pathway: 70, 51
- Transport: 70, 87
- Transport, Outer Membrane Porin: 69, 4
- Membrane Lipid Metabolism: 50, 25
- Inorganic Ion Transport and Metabolism: 39, 39
- Arginine and proline metabolism: 36, 35
- Murein Recycling: 28, 19
- Purine and Pyrimidine Biosynthesis: 22, 23
- Glycolysis / Gluconeogenesis: 21, 27
- Valine, leucine, and isoleucine metabolism: 19, 22
- Tyrosine, Tryptophan, and Phenylalanine Metabolism: 19, 26
- Transport, extracellular: 17, 14
- Methionine Metabolism: 17, 15
- Oxidative Phosphorylation: 17, 26
- Lysine metabolism: 16, 11
- Histidine metabolism: 15, 20
- Lipopolysaccharide Biosynthesis / Recycling: 15, 10
- Reactions with no subsystem: 14, 14
- Folate Metabolism: 14, 12
- PHAs Metabolism: 14, 2
- Transport, Outer Membrane: 13, 6
- Cysteine Metabolism: 13, 26
- Threonine and Lysine Metabolism: 13, 21
- Pentose phosphate pathway: 12, 13
- Pyruvate metabolism: 11, 10
- Carbohydrates and related molecules: 11, 5
- Murein Biosynthesis: 11, 8
- Amino acids and related molecules: 10, 6
- Glycine and Serine Metabolism: 10, 12
- Membrane Metabolism: 10, 1
- Citric Acid Cycle: 9, 10
- Nitrogen metabolism: 9, 9
- 4 hydroxyphenylacetate catabolism: 8, 7
- Phosphate and sulfur: 8, 2
- Central Metabolism: 7, 9
- Anaplerotic Reactions: 7, 9
- Butanoate metabolism: 6, 5
- Alanine and Aspartate Metabolism: 6, 10
- Vitamins and Cofactor Biosynthesis: 5, 5
- Methylglyoxal Metabolism: 5, 8
- Valine, leucine and isoleucine degradation: 5, 2
- NAD Metabolism: 5, 4
- Nucleotides: 4, 3
- TCA cycle: 4, 5
- Sulfur metabolism: 4, 5
- Glutamate metabolism: 4, 8
- Aromatic Acid Breakdown: 3, 4
- Aromatic Compound degradation: 3, 3
- Propanoate metabolism: 3, 4
- Lysine biosynthesis: 3, 2
- Nucleotide Metabolism: 3, 3
- Glycerolipid metabolism: 3, 6
- Other Amino Acid Metabolism: 3, 6
- Polyprenyl Metabolism: 3, 2
- Fatty acid activation: 3, 2
- Fatty Acid Metabolism: 3, 0
- Fructose and mannose metabolism: 3, 3
- Membrane bioenergetics: 3, 1
- Putative Transporters: 3, 1
- Glyoxylate Metabolism: 3, 3
- Glycine, serine, alanine, and threonine metabolism: 3, 3
- Pentose and glucuronate interconversions: 3, 2
- Fatty Acid Degradation: 2, 4
- Redox Metabolism: 2, 3
- Alternate Carbon and Nitrogen source, Amines and Polyamines Metabolism: 2, 2
- Pyrimidine metabolism: 2, 2
- Folate biosynthesis: 2, 2
- Pyrimidine catabolism: 2, 1
- Riboflavin metabolism: 2, 3
- Galactose metabolism: 2, 0
- Glyoxylate and dicarboxylate metabolism: 2, 7
- Calvin cycle/Pentose phosphate pathway: 2, 1
- Tyrosine metabolism: 2, 2
- Sugar Metabolism: 2, 1
- Biomass and maintenance functions: 2, 2
- Gluconeogenesis: 2, 1
- Respiration: 2, 2
- Nucleotides and nucleic acids: 2, 4
- Glycogen and sucrose metabolism: 2, 1
- Benzoate degradation: 1, 1
- Urea cycle and metabolism of amino groups: 1, 1
- Aminosugars metabolism: 1, 0
- Lipids: 1, 2
- Transport of unknown mechanism: 1, 0
- Coenzymes and prosthetic groups: 1, 1
- Stickland Reaction: 1, 1
- ARG transport: 1, 1
- Glycine, serine and threonine metabolism: 1, 1
- Cellulose Metabolism: 1, 1
- Other function: 1, 1
- Purine metabolism: 1, 0
- Phenylacetyl-CoA pathway: 1, 0
- Fatty acid synthesis: 1, 0
- Methane metabolism: 1, 11
- Photosynthesis: 1, 0
- Glycolysis: 1, 2
- Citrate cycle (TCA cycle): 1, 1
- Channel-type facilitator: 1, 4
- Respiratory chain: 1, 1
- Starch and sucrose metabolism: 1, 1
- Inositol phosphate metabolism: 1, 1
- 1 2 Propanediol Catabolism: 1, 1
- Inositol Metabolism: 1, 1
- Other: 1, 0
- Glutathione metabolism: 1, 2
- Amino Acid Metabolism: 1, 2
- Photorespiration/Glyoxylate Degredation: 1, 1
- Phenylalanine metabolism: 1, 0
- Vitamin B6 metabolism: 1, 1
- Carbon fixation: 1, 2
- Secondary transporters: 1, 0
- Cofactor Metabolism: 1, 0
- Alanine, aspartate and glutamate metabolism: 1, 1
- Oxidoreduction of electron transfer metabolites: 1, 1
- SUCC transport: 1, 1
- Cofactor and Prosthetic Group Metabolism: 1, 3
- ATP-driven transport: 1, 5
- Tryptophan metabolism: 1, 3
- Aminosugar metabolism: 1, 1
- Transport, ABC system: 1, 5

Biomass reaction Biomass reaction: 0.000215957 10-Formyltetrahydrofolate + 0.497466 L-Alanine + 0.000215957 S-Adenosyl-L-methionine + 0.286451 L-Arginine + 0.233442 L-Asparagine + 0.233442 L-Aspartate + 52.4155 ATP + 0.00504062 Calcium + 0.00504062 Chloride + 0.000557809 Coenzyme A + 9.68419e-05 Co2+ + 0.129292 CTP + 0.000686609 Cu2+ + 0.0886878 L-Cysteine + 0.0253397 DATP + 0.0261638 DCTP + 0.0261638 DGTP + 0.0253397 DTTP + 0.000215957 Flavin adenine dinucleotide oxidized + 0.00650293 Fe2+ + 0.00756142 Fe3+ + 0.254849 L-Glutamine + 0.254849 L-Glutamate + 0.59329 Glycine + 0.208303 GTP + 47.0666 H2O + 0.0917461 L-Histidine + 0.281354 L-Isoleucine + 0.189029 Potassium + 0.436303 L-Leucine + 0.332324 L-Lysine + 0.148832 L-Methionine + 0.00840103 Magnesium + 0.000215957 5,10-Methylenetetrahydrofolate + 0.000669178 Mn2+ + 9.68419e-05 Menaquinol 8 + 0.00177318 Nicotinamide adenine dinucleotide + 0.000432883 Nicotinamide adenine dinucleotide phosphate + 0.179414 L-Phenylalanine + 0.214074 L-Proline + 0.000215957 Pyridoxal 5'-phosphate + 0.000215957 Riboflavin + 0.208977 L-Serine + 0.004201 Sulfate + 0.000215957 5,6,7,8-Tetrahydrofolate + 0.000215957 Thiamine diphosphate + 0.245675 L-Threonine + 0.0550478 L-Tryptophan + 0.133541 L-Tyrosine + 0.0968419 Undecaprenyl-diphospho-N-acetylmuramoyl-(N-acetylglucosamine)-L-ala-D-glu-meso-2,6-diaminopimeloyl-D-ala-D-ala + 0.139553 UTP + 0.409798 L-Valine + 0.000330231 Zinc => 52.2462 ADP + 52.2462 H+ + 52.242 Phosphate + 0.749462 Diphosphate